Dopamine biosynthesis in Seriola dumerili

Class: Catecholamine biosynthesis. Proteins placed by automatic annotation (unreviewed entries).

Sub-pathway: dopamine from L-tyrosine
Step 1 of 2: tyrosine 3-monooxygenase (EC 1.14.16.2). Genes: ENSSDUG00000016577.1 (A0A3B4UW80)
  (6R)-L-erythro-5,6,7,8-tetrahydrobiopterin + L-tyrosine + O2 = (4aS,6R)-4a-hydroxy-L-erythro-5,6,7,8-tetrahydrobiopterin + L-dopa [RHEA:18201]

Not placed at a step:
Other members. Genes: ENSSDUG00000019656.1 (A0A3B4V8M6)
